# Protein translocation > endoplasmic reticulum > GET post-translational insertion system > component GET3

Organism: Physcomitrium patens
Source: MapMan bin assignment (MapMan store resource 542)

Genes assigned to this bin (2):
- pp3c17_16460v3.1
- pp3c14_22160v3.1

Identifier: 23.3.2.2
Parent bin: Protein translocation > endoplasmic reticulum > GET post-translational insertion system
